Organism: Dioscorea dumetorum
Source: MapMan bin assignment (PLAZA 5.0)

Genes assigned to this bin (2):
- DDU272G0014
- DDU323G0038

MapMan bin: DNA damage response > base excision repair (BER) > apurinic/apyrimidinic (AP) endonuclease activities > AP-endonuclease (ARP)
Identifier: 14.5.10.3
Parent bin: DNA damage response > base excision repair (BER) > apurinic/apyrimidinic (AP) endonuclease activities
